EMBL GEMs Agromyces aureus AR33: genome-scale metabolic model of Agromyces aureus AR33
Built automatically with CarveMe from the RefSeq genome (Machado et al. 2018, PMID 30192979).

The model has 1442 reactions, 1031 metabolites and 820 genes. Metabolites by compartment: cytosol 752, extracellular space 150, periplasm 129.
The model file names no subsystems; reactions are grouped by the subsystem or pathway that their identifiers have in BiGG, VMH, KEGG or MetaCyc, so a group may be only a fragment of its pathway.

Subsystems (reactions, genes):
- Exchange and demand reactions: 148, 0
- Cofactor and Prosthetic Group Biosynthesis: 109, 96
- Transport, Inner Membrane: 97, 76
- Cell Envelope Biosynthesis: 96, 41
- Transport: 92, 105
- Alternate Carbon Metabolism: 87, 92
- Nucleotide Salvage Pathway: 83, 55
- Glycerophospholipid metabolism: 53, 15
- Membrane Lipid Metabolism: 52, 18
- Transport, Outer Membrane Porin: 38, 1
- Transport, extracellular: 34, 23
- Inorganic Ion Transport and Metabolism: 32, 14
- Arginine and proline metabolism: 29, 32
- Glycolysis / Gluconeogenesis: 24, 38
- Purine and Pyrimidine Biosynthesis: 21, 24
- Reactions with no subsystem: 21, 13
- Tyrosine, Tryptophan, and Phenylalanine Metabolism: 20, 19
- Valine, leucine, and isoleucine metabolism: 19, 15
- Oxidative Phosphorylation: 18, 24
- Methionine Metabolism: 17, 15
- Citric Acid Cycle: 14, 19
- Histidine metabolism: 14, 14
- Carbohydrates and related molecules: 13, 6
- Threonine and Lysine Metabolism: 13, 20
- Folate Metabolism: 13, 11
- Transport, Outer Membrane: 12, 1
- Cysteine Metabolism: 11, 15
- Pentose phosphate pathway: 11, 11
- Glycine and Serine Metabolism: 10, 10
- Pyruvate metabolism: 9, 9
- 4 hydroxyphenylacetate catabolism: 8, 7
- PHAs Metabolism: 8, 1
- Amino acids and related molecules: 7, 5
- Phosphate and sulfur: 7, 1
- Anaplerotic Reactions: 7, 8
- Aromatic Compounds Degradation, B Ketoadipate pathway: 6, 6
- Alanine and Aspartate Metabolism: 6, 8
- Nitrogen metabolism: 6, 5
- Lysine metabolism: 6, 6
- Glutamate metabolism: 6, 7
- Aromatic Compounds Degradation, Toluene Pathway: 5, 4
- Lipids: 5, 2
- Polyprenyl Metabolism: 5, 2
- Fatty acid activation: 5, 5
- Murein Biosynthesis: 5, 4
- Amino Acid Metabolism: 4, 5
- Starch and sucrose metabolism: 4, 4
- Valine, leucine and isoleucine degradation: 4, 2
- Fructose and mannose metabolism: 4, 3
- Central Metabolism: 4, 6
- Galactose metabolism: 4, 3
- Xylan Metabolism: 4, 2
- Glycine, serine, alanine, and threonine metabolism: 4, 3
- Glycolysis: 3, 2
- Aromatic Acid Breakdown: 3, 4
- Fatty Acid Degradation: 3, 6
- Vitamins and Cofactor Biosynthesis: 3, 3
- Butanoate metabolism: 3, 3
- Murein Recycling: 3, 3
- TCA cycle: 3, 6
- Glycerolipid metabolism: 3, 3
- Fatty Acid Metabolism: 3, 3
- Membrane bioenergetics: 3, 3
- Mannan Metabolism: 3, 1
- Propanoate metabolism: 2, 3
- Nucleotide Metabolism: 2, 2
- Sulfur metabolism: 2, 1
- Methylglyoxal Metabolism: 2, 4
- Glycine, serine and threonine metabolism: 2, 2
- Alternate Carbon and Nitrogen source, Amines and Polyamines Metabolism: 2, 2
- Folate biosynthesis: 2, 2
- Riboflavin metabolism: 2, 2
- Glucan Metabolism: 2, 2
- Glyoxylate Metabolism: 2, 2
- Glyoxylate and dicarboxylate metabolism: 2, 3
- Tyrosine metabolism: 2, 3
- Channel-type facilitator: 2, 6
- Biomass and maintenance functions: 2, 3
- Gluconeogenesis: 2, 4
- Respiration: 2, 2
- Cofactor Metabolism: 2, 2
- Benzoate degradation: 1, 2
- Aminosugars metabolism: 1, 1
- Pyruvate Met: 1, 1
- IMP Biosynthesis: 1, 3
- Redox Metabolism: 1, 3
- Ubiquinone Biosynthesis: 1, 1
- beta-Alanine metabolism: 1, 0
- Urea cycle/amino group metabolism: 1, 1
- Other function: 1, 0
- Other Amino Acid Metabolism: 1, 1
- Pyrimidine metabolism: 1, 1
- UTP/CTP de novo Synthesis: 1, 1
- Phenylacetyl-CoA pathway: 1, 3
- Methane metabolism: 1, 2
- One carbon pool by folate: 1, 2
- Putative Transporters: 1, 1
- Glutathione metabolism: 1, 1
- Energy Metabolism: 1, 0
- Laminarine Metabolism: 1, 2
- 1 2 Propanediol Catabolism: 1, 1
- Inositol Metabolism: 1, 1
- Nicotinate and nicotinamide metabolism: 1, 1
- Purine metabolism: 1, 1
- Other: 1, 0
- Photorespiration/Glyoxylate Degredation: 1, 1
- Phenylalanine metabolism: 1, 5
- CoA Biosynthesis: 1, 1
- Calvin cycle/Pentose phosphate pathway: 1, 0
- Raffinose Metabolism: 1, 1
- Alternate Carbon source: 1, 1
- Carbon fixation: 1, 0
- Nucleotides: 1, 2
- Secondary transporters: 1, 1
- Glycogen and sucrose metabolism: 1, 0
- Oxidoreduction of electron transfer metabolites: 1, 1
- FUM transport: 1, 1
- Cofactor and Prosthetic Group Metabolism: 1, 4
- Thiamine metabolism: 1, 0
- Tryptophan metabolism: 1, 3
- Aminosugar metabolism: 1, 1
- Nucleotides and nucleic acids: 1, 0

Biomass reaction Biomass reaction: 0.000215957 10-Formyltetrahydrofolate + 0.497466 L-Alanine + 0.000215957 S-Adenosyl-L-methionine + 0.286451 L-Arginine + 0.233442 L-Asparagine + 0.233442 L-Aspartate + 52.4155 ATP + 0.00504062 Calcium + 0.00504062 Chloride + 0.000557809 Coenzyme A + 9.68419e-05 Co2+ + 0.129292 CTP + 0.000686609 Cu2+ + 0.0886878 L-Cysteine + 0.0253397 DATP + 0.0261638 DCTP + 0.0261638 DGTP + 0.0253397 DTTP + 0.000215957 Flavin adenine dinucleotide oxidized + 0.00650293 Fe2+ + 0.00756142 Fe3+ + 0.254849 L-Glutamine + 0.254849 L-Glutamate + 0.59329 Glycine + 0.208303 GTP + 47.0666 H2O + 0.0917461 L-Histidine + 0.281354 L-Isoleucine + 0.189029 Potassium + 0.436303 L-Leucine + 0.332324 L-Lysine + 0.148832 L-Methionine + 0.00840103 Magnesium + 0.000215957 5,10-Methylenetetrahydrofolate + 0.000669178 Mn2+ + 9.68419e-05 Menaquinol 8 + 0.00177318 Nicotinamide adenine dinucleotide + 0.000432883 Nicotinamide adenine dinucleotide phosphate + 0.179414 L-Phenylalanine + 0.214074 L-Proline + 0.000215957 Pyridoxal 5'-phosphate + 0.000215957 Riboflavin + 0.208977 L-Serine + 0.004201 Sulfate + 0.000215957 5,6,7,8-Tetrahydrofolate + 0.000215957 Thiamine diphosphate + 0.245675 L-Threonine + 0.0550478 L-Tryptophan + 0.133541 L-Tyrosine + 0.0968419 Undecaprenyl-diphospho-N-acetylmuramoyl-(N-acetylglucosamine)-L-ala-D-glu-meso-2,6-diaminopimeloyl-D-ala-D-ala + 0.139553 UTP + 0.409798 L-Valine + 0.000330231 Zinc => 52.2462 ADP + 52.2462 H+ + 52.242 Phosphate + 0.749462 Diphosphate